# Nutrient uptake > nitrogen assimilation > nitrate uptake system > nitrate-CPK-NLP signalling network

Organism: Actinidia chinensis
Source: MapMan bin assignment (PLAZA 5.0)

Nutrient uptake > nitrogen assimilation > nitrate uptake system > nitrate-CPK-NLP signalling network > transcription factor (NLP6/7) (2):
- Actinidia15833
- Actinidia22738

Identifier: 25.1.2.4
Parent bin: Nutrient uptake > nitrogen assimilation > nitrate uptake system
Child terms with annotated genes: Nutrient uptake > nitrogen assimilation > nitrate uptake system > nitrate-CPK-NLP signalling network > transcription factor (NLP6/7) (2)
